Organism: Salinihabitans flavidus. Proteins placed by automatic annotation (unreviewed entries).

Member: thymidylate synthase (FAD) (EC 2.1.1.148). Genes: thyX (SAMN04490248_10276, A0A1H8MGK6)
  dUMP + (6R)-5,10-methylene-5,6,7,8-tetrahydrofolate + NADPH + H(+) = dTMP + (6S)-5,6,7,8-tetrahydrofolate + NADP(+) [RHEA:29043]

Pathway: dTTP biosynthesis (pyrimidine metabolism) in Salinihabitans flavidus.
